Viral life cycle - HIV-1 - Schaalia turicensis
KEGG pathway stuc03250
Organism: Schaalia turicensis (Prokaryotes > Bacteria > Actinomycetota > Schaalia)
Genes are placed on KEGG's reference pathway by orthology. The organism may not use every step.
Class: Genetic Information Processing > Information processing in viruses

Genes
- G5S47_00230: peptidylprolyl isomerase [K03767; EC 5.2.1.8]
